Methane degradation in Komagataella pastoris

Class: Energy metabolism. Proteins placed by automatic annotation (unreviewed entries).

Member: alcohol oxidase (EC 1.1.3.13). Genes: ATY40_BA7503165 (A0A1B2JBK5), ATY40_BA7504486 (A0A1B2JII2)
  a primary alcohol + O2 = an aldehyde + H2O2 [RHEA:19829]
